Glycolysis in Methylotuvimicrobium alcaliphilum 20Z

Class: Carbohydrate degradation. Proteins placed by automatic annotation (unreviewed entries).

Sub-pathway: D-glyceraldehyde 3-phosphate and glycerone phosphate from D-glucose
Step 2 of 4: glucose-6-phosphate isomerase (EC 5.3.1.9). Genes: pgi (MEALZ_0104, G4SUI2)
  alpha-D-glucose 6-phosphate = beta-D-fructose 6-phosphate [RHEA:11816]
Step 4 of 4: fructose-bisphosphate aldolase (EC 4.1.2.13). Genes: cbbA (MEALZ_3793, G4SYZ2), fbaA (MEALZ_3947, G4T0J9), MEALZ_p0115 (G4T4R4)
  beta-D-fructose 1,6-bisphosphate = D-glyceraldehyde 3-phosphate + dihydroxyacetone phosphate [RHEA:14729]

Sub-pathway: D-glyceraldehyde 3-phosphate from glycerone phosphate
Step 1 of 1: triose-phosphate isomerase (EC 5.3.1.1). Genes: tpiA (MEALZ_1811, G4T1R5)
  D-glyceraldehyde 3-phosphate = dihydroxyacetone phosphate [RHEA:18585]

Sub-pathway: pyruvate from D-glyceraldehyde 3-phosphate
Step 2 of 5: phosphoglycerate kinase (EC 2.7.2.3). Genes: pgk (MEALZ_3549, G4SVX2)
  (2R)-3-phosphoglycerate + ATP = (2R)-3-phospho-glyceroyl phosphate + ADP [RHEA:14801]
Step 3 of 5: phosphoglycerate mutase (2,3-diphosphoglycerate-dependent) (EC 5.4.2.11); phosphoglycerate mutase (2,3-diphosphoglycerate-independent) (EC 5.4.2.12). Genes: pgm3 (MEALZ_1633, G4T030), pgm (MEALZ_p0007, G4T4G2)
  (2R)-2-phosphoglycerate = (2R)-3-phosphoglycerate [RHEA:15901]
Step 4 of 5: phosphopyruvate hydratase (EC 4.2.1.11). Genes: eno (MEALZ_1462, G4SXV6)
  (2R)-2-phosphoglycerate = phosphoenolpyruvate + H2O [RHEA:10164]
Step 5 of 5: pyruvate kinase (EC 2.7.1.40). Genes: pykA (MEALZ_3080, G4T2L7)
  pyruvate + ATP = phosphoenolpyruvate + ADP + H(+) [RHEA:18157]

Not placed at a step:
Other members. Genes: pykA (MEALZ_1860, G4T2A6)
